A KEGG organism pathway
Organism: Streptomyces paludis (Prokaryotes > Bacteria > Actinomycetota > Streptomyces)
Derived from the reference map by orthology, which does not show that the pathway is active here.
Only part of this genome's gene assignments is listed here.

Reactions
L-Tryptophan => L-Formylkynurenine. L-Tryptophan + Oxygen <=> L-Formylkynurenine (R00678, EC 1.13.11.11). Catalysed by tryptophan 2,3-dioxygenase: DVK44_09650, DVK44_18310.
L-Formylkynurenine => L-Kynurenine. L-Formylkynurenine + H2O <=> Formate + L-Kynurenine (R01959, EC 3.5.1.9). Catalysed by arylformamidase: DVK44_00500.
3-Hydroxy-L-kynurenine => 3-Hydroxyanthranilate. 3-Hydroxy-L-kynurenine + H2O <=> 3-Hydroxyanthranilate + L-Alanine (R02668, EC 3.7.1.3). Catalysed by kynureninase: kynU (DVK44_18315).
5-Hydroxy-L-tryptophan => Serotonin. 5-Hydroxy-L-tryptophan <=> Serotonin + CO2 (R02701, EC 4.1.1.28). Catalysed by aromatic-L-amino-acid/L-tryptophan decarboxylase: DVK44_29255.
L-Tryptophan => Tryptamine. L-Tryptophan <=> Tryptamine + CO2 (R00685, EC 4.1.1.105, 4.1.1.28). Catalysed by aromatic-L-amino-acid/L-tryptophan decarboxylase: DVK44_29255.
3-Hydroxyanthranilate => Cinnavalininate. 2 3-Hydroxyanthranilate + 4 Oxygen <=> Cinnavalininate + 2 Superoxide + 2 Hydrogen peroxide + 2 H+ (R02670, EC 1.11.1.21, 1.11.1.6). Catalysed by catalase: DVK44_22945; catalase-peroxidase: katG (DVK44_17790).
Indole-3-acetaldehyde => Indole-3-acetate. Indole-3-acetaldehyde + NAD+ + H2O <=> Indole-3-acetate + NADH + H+ (R02678, EC 1.2.1.3). Catalysed by aldehyde dehydrogenase (NAD+): DVK44_13440, DVK44_22240.
(Indol-3-yl)acetamide => Indole-3-acetate. (Indol-3-yl)acetamide + H2O <=> Indole-3-acetate + Ammonia (R03096, EC 3.5.1.4). Catalysed by amidase: DVK44_33635, DVK44_33640, DVK44_34710.
L-Formylkynurenine => Formylanthranilate. L-Formylkynurenine + H2O <=> Formylanthranilate + L-Alanine (R03936, EC 3.7.1.3). Catalysed by kynureninase: kynU.
Formylanthranilate => Anthranilate. Formylanthranilate + H2O <=> Formate + Anthranilate (R00988, EC 3.5.1.9). Catalysed by arylformamidase: DVK44_00500.
L-Kynurenine => Anthranilate. L-Kynurenine + H2O <=> Anthranilate + L-Alanine (R00987, EC 3.7.1.3). Catalysed by kynureninase: kynU.
3-Hydroxykynurenamine => 4,8-Dihydroxyquinoline. 3-Hydroxykynurenamine + Oxygen <=> 4,8-Dihydroxyquinoline + Ammonia + Hydrogen peroxide (R04907, EC 1.4.3.4). Catalysed by monoamine oxidase: DVK44_05875.
2-Oxoadipate => Glutaryl-CoA. 2-Oxoadipate + CoA + NAD+ <=> Glutaryl-CoA + CO2 + NADH + H+ (R01933, EC 1.2.1.-). Catalysed by dihydrolipoyl dehydrogenase: lpdA (DVK44_06845), lpdA (DVK44_33135).
Glutaryl-CoA => Crotonoyl-CoA. Glutaryl-CoA + Electron-transferring flavoprotein <=> Crotonoyl-CoA + Reduced electron-transferring flavoprotein + CO2 (R02488, EC 1.3.8.6). Catalysed by glutaryl-CoA dehydrogenase: DVK44_04785.
Crotonoyl-CoA => (S)-3-Hydroxybutanoyl-CoA. (S)-3-Hydroxybutanoyl-CoA <=> Crotonoyl-CoA + H2O (R03026, EC 4.2.1.17). Catalysed by enoyl-CoA hydratase: DVK44_25150; 3-hydroxyacyl-CoA dehydrogenase / enoyl-CoA hydratase / 3-hydroxybutyryl-CoA epimerase: DVK44_30715.
(S)-3-Hydroxybutanoyl-CoA => Acetoacetyl-CoA. (S)-3-Hydroxybutanoyl-CoA + NAD+ <=> Acetoacetyl-CoA + NADH + H+ (R01975, EC 1.1.1.35). Catalysed by 3-hydroxyacyl-CoA dehydrogenase / enoyl-CoA hydratase / 3-hydroxybutyryl-CoA epimerase: DVK44_30715.
Acetoacetyl-CoA => Acetyl-CoA. 2 Acetyl-CoA <=> CoA + Acetoacetyl-CoA (R00238, EC 2.3.1.9). Catalysed by acetyl-CoA C-acetyltransferase: DVK44_21245, DVK44_24655, DVK44_30710.
5-Hydroxy-N-formylkynurenine => 5-Hydroxykynurenine. 5-Hydroxy-N-formylkynurenine + H2O <=> 5-Hydroxykynurenine + Formate (R04911, EC 3.5.1.9). Catalysed by arylformamidase: DVK44_00500.
5-Hydroxykynurenine => 5-Hydroxykynurenamine. 5-Hydroxykynurenamine + CO2 <=> 5-Hydroxykynurenine (R04909, EC 4.1.1.28). Catalysed by aromatic-L-amino-acid/L-tryptophan decarboxylase: DVK44_29255.
5-Hydroxykynurenamine => 4,6-Dihydroxyquinoline. 5-Hydroxykynurenamine + H2O + Oxygen <=> 4,6-Dihydroxyquinoline + Ammonia + Hydrogen peroxide + H2O (R04908, EC 1.4.3.4). Catalysed by monoamine oxidase: DVK44_05875.
Serotonin => 5-Hydroxyindoleacetaldehyde. Serotonin + H2O + Oxygen <=> 5-Hydroxyindoleacetaldehyde + Ammonia + Hydrogen peroxide (R02908, EC 1.4.3.4). Catalysed by monoamine oxidase: DVK44_05875.
5-Hydroxyindoleacetaldehyde => 5-Hydroxyindoleacetate. 5-Hydroxyindoleacetaldehyde + NAD+ + H2O <=> 5-Hydroxyindoleacetate + H+ + NADH (R04903, EC 1.2.1.3). Catalysed by aldehyde dehydrogenase (NAD+): DVK44_13440, DVK44_22240.
Melatonin => 6-Hydroxymelatonin. Melatonin + [Reduced NADPH---hemoprotein reductase] + Oxygen <=> 6-Hydroxymelatonin + [Oxidized NADPH---hemoprotein reductase] + H2O (R03629, EC 1.14.14.1). Catalysed by cytochrome P450 / NADPH-cytochrome P450 reductase: DVK44_32925.
Tryptamine => Indole-3-acetaldehyde. Tryptamine + H2O + Oxygen <=> Indole-3-acetaldehyde + Ammonia + Hydrogen peroxide (R02173, EC 1.4.3.4). Catalysed by monoamine oxidase: DVK44_05875.

The pathway described above: Tryptophan metabolism - Streptomyces paludis
KEGG pathway spad00380
Class: Metabolism > Amino acid metabolism
